Organism: Faecalibacter rhinopitheci. Proteins placed by automatic annotation (unreviewed entries).

Member: thymidylate synthase (EC 2.1.1.45). Genes: thyA (IM532_04720, A0A8J7FUU3)
  dUMP + (6R)-5,10-methylene-5,6,7,8-tetrahydrofolate = 7,8-dihydrofolate + dTMP [RHEA:12104]

Pathway: dTTP biosynthesis (pyrimidine metabolism) in Faecalibacter rhinopitheci.
